Organism: Henriciella algicola. Proteins placed by automatic annotation (unreviewed entries).

Sub-pathway: L-glutamate 5-semialdehyde from L-glutamate
Step 1 of 2: glutamate 5-kinase (EC 2.7.2.11). Genes: proB (D1222_03310, A0A399RQI3)
  L-glutamate + ATP = L-glutamyl 5-phosphate + ADP [RHEA:14877]
Step 2 of 2: glutamate-5-semialdehyde dehydrogenase (EC 1.2.1.41). Genes: proA (D1222_02560, A0A399RHS5)
  L-glutamate 5-semialdehyde + phosphate + NADP(+) = L-glutamyl 5-phosphate + NADPH + H(+) [RHEA:19541]

Sub-pathway: L-proline from L-glutamate 5-semialdehyde
Step 1 of 1: pyrroline-5-carboxylate reductase (EC 1.5.1.2). Genes: proC (D1222_14475, A0A399RCD1)
  L-proline + NAD(+) = (S)-1-pyrroline-5-carboxylate + NADH + 2 H(+) [RHEA:14105]
  L-proline + NADP(+) = (S)-1-pyrroline-5-carboxylate + NADPH + 2 H(+) [RHEA:14109]

Pathway: L-proline biosynthesis (amino-acid biosynthesis) in Henriciella algicola.
